Organism: Acer truncatum
Source: MapMan bin assignment (PLAZA 5.0)

Genes assigned to this bin (1):
- Atru.chr12.137

MapMan bin: Protein biosynthesis > ribosome biogenesis > large ribosomal subunit (LSU) > LSU processome > pre-60S ribosomal subunit nuclear assembly > assembly factor (SMO4)
Identifier: 17.1.2.2.1.8
Parent bin: Protein biosynthesis > ribosome biogenesis > large ribosomal subunit (LSU) > LSU processome > pre-60S ribosomal subunit nuclear assembly
